L-methionine biosynthesis II (plants)

Organism: Physcomitrella patens
Source: MossCyc enzyme list, placed on PMN pathways by enzyme name (computationally predicted pathway/genome database)

Identifier: PWY-702
Synonyms: L-methionine biosynthesis via O-phospho-homoserine
Pathway class: L-methionine De Novo Biosynthesis
Part of: superpathway of L-lysine, L-threonine and L-methionine biosynthesis II
Evidence in the reference record: computational

Summary (from the reference record of this pathway):
Methionine biosynthesis in plants differs from that in microorganisms. O-phospho-homoserine, instead of O-succinyl-homoserine, is the intermediate converting homoserine to cystathionine. Plants can utilize 5-methyltetrahydropteroyltriglutamate, S-methylmethionine, and S-adenosylmethionine as methyl donors in converting homocysteine to methionine.

Reactions in order:
1. L-homoserine + ATP => H+ + O-phospho-L-homoserine + ADP (EC 2.7.1.39; HOMOSERKIN-RXN)
   enzyme: homoserine kinase, encoded by Pp3c5_14900
2. L-cysteine + O-phospho-L-homoserine => L-cystathionine + phosphate (EC 2.5.1.48; CYSPH-RXN)
   no enzyme is linked to this step in the database
3. L-cystathionine => 2-aminoprop-2-enoate + L-homocysteine (EC 4.4.1.8; RXN-15131)
   no enzyme is linked to this step in the database
4. 2-aminoprop-2-enoate => 2-iminopropanoate (RXN-15124; spontaneous)
5. 2-iminopropanoate + H2O => pyruvate + ammonium (EC 3.5.99.10; RXN-15127; spontaneous)
   enzyme: 2-iminopropanoate deaminase, encoded by Pp3s30_125, Pp3c13_21770
6. 5-methyltetrahydropteroyl tri-L-glutamate + L-homocysteine => tetrahydropteroyl tri-L-glutamate + L-methionine (EC 2.1.1.14; HOMOCYSMET-RXN)
   enzyme: cobalamin-independent homocysteine transmethylase, encoded by Pp3c21_3730, Pp3c18_21210, Pp3c14_15270, Pp3c26_7220, Pp3c3_29280, Pp3c3_34930
   enzyme: methionine synthase, encoded by Pp3s169_110
   follows step 3

Genes (10): Pp3c5_14900, Pp3s30_125, Pp3c13_21770, Pp3c21_3730, Pp3c18_21210, Pp3c14_15270, Pp3c26_7220, Pp3c3_29280, Pp3s169_110, Pp3c3_34930
